Organism: Populus trichocarpa
Source: PlantRegMap
Method: promoter scan with the factor's binding motif, no further support

Genes with the motif in their promoter (373):
Potri.019G101100, Potri.014G163600, Potri.009G131500, Potri.004G077400, Potri.010G213400, Potri.005G224300, Potri.004G176000, Potri.017G043200, Potri.T152000, Potri.006G111100, Potri.011G071000, Potri.004G074100, Potri.011G004200, Potri.002G055200, Potri.004G098200, Potri.009G123000, Potri.010G012500, Potri.001G112700, Potri.T089300, Potri.004G060600, Potri.005G175800, Potri.014G146600, Potri.003G207700, Potri.004G101600, Potri.017G023300,
Potri.002G035300, Potri.019G002300, Potri.001G331100, Potri.001G143500, Potri.006G232900, Potri.002G011000, Potri.008G065600, Potri.018G032300, Potri.015G066100, Potri.011G162000, Potri.001G163900, Potri.014G008400, Potri.017G058100, Potri.019G056300, Potri.004G184900, Potri.016G027300, Potri.018G006800, Potri.013G010000, Potri.014G183300, Potri.001G306800, Potri.002G053200, Potri.001G146000, Potri.007G046700, Potri.005G151300, Potri.005G100700,
Potri.019G053200, Potri.002G080100, Potri.015G048600, Potri.015G069700, Potri.010G119600, Potri.002G011400, Potri.005G202900, Potri.007G048700, Potri.018G024000, Potri.004G195000, Potri.003G058600, Potri.017G112800, Potri.019G099000, Potri.006G246600, Potri.007G008900, Potri.005G250300, Potri.016G005900, Potri.003G122900, Potri.012G016900, Potri.008G102700, Potri.004G147600, Potri.015G130100, Potri.016G053300, Potri.004G108900, Potri.002G097700,
Potri.008G102800, Potri.T079100, Potri.014G006600, Potri.005G235900, Potri.004G004800, Potri.003G097900, Potri.006G224200, Potri.007G129900, Potri.T084600, Potri.002G134100, Potri.010G144100, Potri.001G278700, Potri.014G051600, Potri.016G039500, Potri.002G058000, Potri.013G152000, Potri.003G103700, Potri.015G074200, Potri.T098500, Potri.005G002200, Potri.005G142200, Potri.009G144800, Potri.001G407200, Potri.001G121000, Potri.003G098100,
Potri.011G085400, Potri.010G050100, Potri.007G018200, Potri.001G297000, Potri.T155000, Potri.004G113400, Potri.005G204100, Potri.003G185000, Potri.002G117600, Potri.014G197100, Potri.019G046800, Potri.014G173300, Potri.013G157300, Potri.013G144300, Potri.006G056700, Potri.003G136100, Potri.016G130000, Potri.013G127900, Potri.017G110700, Potri.001G285000, Potri.010G077000, Potri.013G087600, Potri.004G076900, Potri.012G071000, Potri.002G256000,
Potri.003G211300, Potri.002G022800, Potri.017G077500, Potri.009G096800, Potri.010G140600, Potri.T017700, Potri.002G224600, Potri.006G131800, Potri.009G136800, Potri.010G231000, Potri.007G057800, Potri.005G044600, Potri.016G118400, Potri.017G077800, Potri.009G021900, Potri.014G087700, Potri.001G323100, Potri.016G100200, Potri.012G044900, Potri.003G111200, Potri.014G087900, Potri.T147700, Potri.007G000700, Potri.016G015300, Potri.004G222000,
Potri.016G084800, Potri.009G103800, Potri.010G198500, Potri.017G061600, Potri.004G077300, Potri.017G153100, Potri.017G110600, Potri.019G102600, Potri.001G041400, Potri.001G151400, Potri.014G040500, Potri.005G181400, Potri.011G054100, Potri.018G122000, Potri.004G129000, Potri.015G003900, Potri.008G032700, Potri.011G124100, Potri.011G140000, Potri.T099800, Potri.001G254300, Potri.017G096400, Potri.001G115400, Potri.010G152600, Potri.001G312700,
Potri.002G263300, Potri.009G080800, Potri.017G050300, Potri.002G058100, Potri.014G045300, Potri.001G016900, Potri.006G197000, Potri.006G185000, Potri.013G053800, Potri.002G237100, Potri.017G116100, Potri.T010300, Potri.009G040200, Potri.002G075300, Potri.015G008100, Potri.011G068700, Potri.T159500, Potri.015G136600, Potri.009G034500, Potri.007G019200, Potri.T036600, Potri.001G335000, Potri.018G014800, Potri.001G242300, Potri.011G085300,
Potri.003G107100, Potri.019G113300, Potri.010G089100, Potri.006G131900, Potri.006G267900, Potri.014G060900, Potri.006G236700, Potri.001G436200, Potri.005G144900, Potri.018G003100, Potri.001G187700, Potri.011G039900, Potri.001G108700, Potri.005G027600, Potri.019G096800, Potri.006G062000, Potri.011G077400, Potri.004G147200, Potri.010G122700, Potri.002G207700, Potri.010G174800, Potri.001G094900, Potri.004G027300, Potri.017G103000, Potri.005G053300,
Potri.017G055600, Potri.009G163100, Potri.005G125300, Potri.005G164200, Potri.005G095200, Potri.006G193300, Potri.012G129600, Potri.016G087800, Potri.T151200, Potri.014G174000, Potri.009G037300, Potri.005G225700, Potri.018G130300, Potri.007G045200, Potri.005G142100, Potri.018G130100, Potri.009G102900, Potri.016G136300, Potri.008G180700, Potri.005G233900, Potri.006G019900, Potri.T091900, Potri.008G159700, Potri.T108600, Potri.005G209500,
Potri.003G033400, Potri.T031200, Potri.006G055100, Potri.002G006900, Potri.001G057500, Potri.003G112700, Potri.014G159200, Potri.002G002900, Potri.007G082100, Potri.010G118900, Potri.007G112200, Potri.019G068600, Potri.002G198400, Potri.008G141500, Potri.002G125700, Potri.004G172600, Potri.003G047700, Potri.003G202800, Potri.007G112100, Potri.013G134500, Potri.001G312100, Potri.017G127600, Potri.010G141200, Potri.005G113800, Potri.001G036900,
Potri.007G055100, Potri.001G173400, Potri.002G181900, Potri.001G095100, Potri.012G141900, Potri.018G107300, Potri.012G066000, Potri.T081600, Potri.003G115800, Potri.001G461400, Potri.006G225900, Potri.011G046400, Potri.011G095900, Potri.003G117000, Potri.015G064700, Potri.002G155000, Potri.014G194700, Potri.017G031800, Potri.001G373700, Potri.005G070100, Potri.008G174100, Potri.012G035600, Potri.005G241800, Potri.009G143100, Potri.010G150700,
Potri.008G122200, Potri.005G154000, Potri.001G267200, Potri.013G017000, Potri.006G000400, Potri.014G143500, Potri.017G114600, Potri.002G251700, Potri.002G219200, Potri.001G367600, Potri.004G140600, Potri.008G074500, Potri.013G034900, Potri.008G199100, Potri.004G179100, Potri.002G023900, Potri.014G125300, Potri.007G018000, Potri.009G130900, Potri.004G037700, Potri.009G079100, Potri.004G179400, Potri.016G035900, Potri.001G175500, Potri.018G038000,
Potri.005G258000, Potri.002G114000, Potri.011G063800, Potri.001G367300, Potri.002G070000, Potri.010G224100, Potri.004G215500, Potri.005G096100, Potri.015G074800, Potri.006G251400, Potri.003G098400, Potri.002G099800, Potri.011G126600, Potri.017G102800, Potri.T154900, Potri.002G218800, Potri.003G146000, Potri.003G158200, Potri.003G152900, Potri.008G154400, Potri.T159100, Potri.001G233700, Potri.003G031000, Potri.019G053600, Potri.T181300,
Potri.018G023000, Potri.004G103500, Potri.004G194100, Potri.018G118900, Potri.001G352700, Potri.008G147100, Potri.001G250900, Potri.010G068300, Potri.002G027400, Potri.006G246100, Potri.006G068200, Potri.003G170800, Potri.010G139900, Potri.010G209700, Potri.T101800, Potri.004G201700, Potri.009G088400, Potri.013G156900, Potri.006G226200, Potri.002G110600, Potri.001G128000, Potri.001G421000, Potri.014G161200

Regulon: Potri.006G085600 targets
